DTDP-L-rhamnose biosynthesis in Legionella beliardensis

Class: Carbohydrate biosynthesis. Proteins placed by automatic annotation (unreviewed entries).

Member: dTDP-4-dehydrorhamnose 3,5-epimerase (EC 5.1.3.13). Genes: rfbC (NCTC13315_00219, A0A378HY30)
  dTDP-4-dehydro-6-deoxy-alpha-D-glucose = dTDP-4-dehydro-beta-L-rhamnose [RHEA:16969]
Member: dTDP-4-dehydrorhamnose reductase (EC 1.1.1.133). Genes: rfbD (NCTC13315_00221, A0A378I5G1)
  dTDP-beta-L-rhamnose + NADP(+) = dTDP-4-dehydro-beta-L-rhamnose + NADPH + H(+) [RHEA:21796]
